A KEGG organism pathway
Organism: Polistes fuscatus (common paper wasp) (Eukaryotes > Animals > Insects > Hymenoptera)
Projected from a reference pathway through KEGG orthologs, so not all of it need apply to this organism.

## Genes
* 122517403: X-ray repair cross-complementing protein 6-like [K10884]
* 122520606: X-ray repair cross-complementing protein 5-like isoform X1 [K10885]
* 122526518: DNA-dependent protein kinase catalytic subunit-like [K06642; EC 2.7.11.1]
* 122526373: DNA repair protein xrcc4-like [K10886]
* 122524163: LOW QUALITY PROTEIN: non-homologous end-joining factor 1-like [K10980]
* rad50 (122514704): DNA repair protein RAD50 isoform X1 [K10866; EC 3.6.-.-]
* mre11 (122515556): double-strand break repair protein MRE11 isoform X1 [K10865]
* Fen1 (122514795): flap endonuclease 1 [K04799; EC 3.1.-.-]

The pathway described above: Non-homologous end-joining - Polistes fuscatus (common paper wasp)
KEGG pathway pfuc03450
Class: Genetic Information Processing > Replication and repair

Nonhomologous end joining (NHEJ) eliminates DNA double-strand breaks (DSBs) by direct ligation. NHEJ involves binding of the KU heterodimer to double-stranded DNA ends, recruitment of DNA-PKcs (MRX complex in yeast), processing of ends, and recruitment of the DNA ligase IV (LIG4)-XRCC4 complex, which brings about ligation. A recent study shows that bacteria accomplish NHEJ using just two proteins (Ku and DNA ligase), whereas eukaryotes require many factors. NHEJ repairs DSBs at all stages of the cell cycle, bringing about the ligation of two DNA DSBs without the need for sequence homology, and so is error-prone.
